CTP biosynthesis via de novo pathway in Legionella rubrilucens

Class: Pyrimidine metabolism. Proteins placed by automatic annotation (unreviewed entries).

Sub-pathway: UDP from UMP (UMPK route)
Step 1 of 1: UMP kinase (EC 2.7.4.22). Genes: pyrH (Lrub_0257, A0A0W0Y169)
  UMP + ATP = UDP + ADP [RHEA:24400]

Sub-pathway: CTP from UDP
Step 2 of 2: CTP synthase (glutamine hydrolyzing) (EC 6.3.4.2). Genes: pyrG (Lrub_0206, A0A0W0Y1R3)
  UTP + L-glutamine + ATP + H2O = CTP + L-glutamate + ADP + phosphate + 2 H(+) [RHEA:26426]
  UTP + NH4(+) + ATP = CTP + ADP + phosphate + 2 H(+) [RHEA:16597]
  L-glutamine + H2O = L-glutamate + NH4(+) [RHEA:15889]
